Organism: Paenibacillus rhizovicinus. Proteins placed by automatic annotation (unreviewed entries).

Sub-pathway: heme O from protoheme
Step 1 of 1: heme o synthase (EC 2.5.1.141). Genes: cyoE (GZH47_07745, A0A6C0NX38)
  heme b + (2E,6E)-farnesyl diphosphate + H2O = Fe(II)-heme o + diphosphate [RHEA:28070]

Pathway: heme O biosynthesis (porphyrin-containing compound metabolism) in Paenibacillus rhizovicinus.
